Regulon: Eucgr.H00158 targets
Species: Eucalyptus grandis
Database: PlantRegMap
Method: promoter scan with the factor's binding motif, no further support

Genes with the motif in their promoter (1461):
Eucgr.A00040, Eucgr.A00046, Eucgr.A00276, Eucgr.A00294, Eucgr.A00295, Eucgr.A00375, Eucgr.A00377, Eucgr.A00382, Eucgr.A00421, Eucgr.A00441, Eucgr.A00475, Eucgr.A00525, Eucgr.A00607, Eucgr.A00613, Eucgr.A00692, Eucgr.A00708, Eucgr.A00714, Eucgr.A00724, Eucgr.A00766, Eucgr.A00785, Eucgr.A00816, Eucgr.A00855, Eucgr.A00858, Eucgr.A00905, Eucgr.A00908,
Eucgr.A00914, Eucgr.A00990, Eucgr.A00998, Eucgr.A01021, Eucgr.A01061, Eucgr.A01083, Eucgr.A01084, Eucgr.A01136, Eucgr.A01137, Eucgr.A01144, Eucgr.A01153, Eucgr.A01159, Eucgr.A01212, Eucgr.A01221, Eucgr.A01225, Eucgr.A01246, Eucgr.A01267, Eucgr.A01308, Eucgr.A01316, Eucgr.A01325, Eucgr.A01333, Eucgr.A01339, Eucgr.A01354, Eucgr.A01366, Eucgr.A01370,
Eucgr.A01403, Eucgr.A01433, Eucgr.A01459, Eucgr.A01502, Eucgr.A01506, Eucgr.A01518, Eucgr.A01540, Eucgr.A01559, Eucgr.A01571, Eucgr.A01588, Eucgr.A01627, Eucgr.A01668, Eucgr.A01682, Eucgr.A01803, Eucgr.A01839, Eucgr.A01856, Eucgr.A01880, Eucgr.A01908, Eucgr.A01927, Eucgr.A01930, Eucgr.A01963, Eucgr.A01991, Eucgr.A02022, Eucgr.A02023, Eucgr.A02024,
Eucgr.A02029, Eucgr.A02110, Eucgr.A02113, Eucgr.A02123, Eucgr.A02153, Eucgr.A02240, Eucgr.A02280, Eucgr.A02282, Eucgr.A02283, Eucgr.A02320, Eucgr.A02361, Eucgr.A02376, Eucgr.A02383, Eucgr.A02457, Eucgr.A02461, Eucgr.A02479, Eucgr.A02481, Eucgr.A02519, Eucgr.A02595, Eucgr.A02622, Eucgr.A02652, Eucgr.A02680, Eucgr.A02688, Eucgr.A02705, Eucgr.A02730,
Eucgr.A02760, Eucgr.A02806, Eucgr.A02844, Eucgr.A02857, Eucgr.A02874, Eucgr.A02894, Eucgr.A02896, Eucgr.A02929, Eucgr.A02939, Eucgr.A02955, Eucgr.A02959, Eucgr.A02984, Eucgr.A02988, Eucgr.A02998, Eucgr.B00086, Eucgr.B00117, Eucgr.B00129, Eucgr.B00174, Eucgr.B00299, Eucgr.B00336, Eucgr.B00359, Eucgr.B00435, Eucgr.B00486, Eucgr.B00504, Eucgr.B00515,
Eucgr.B00524, Eucgr.B00533, Eucgr.B00542, Eucgr.B00563, Eucgr.B00567, Eucgr.B00582, Eucgr.B00637, Eucgr.B00638, Eucgr.B00667, Eucgr.B00736, Eucgr.B00742, Eucgr.B00752, Eucgr.B00826, Eucgr.B00837, Eucgr.B00865, Eucgr.B00870, Eucgr.B01030, Eucgr.B01066, Eucgr.B01079, Eucgr.B01086, Eucgr.B01123, Eucgr.B01143, Eucgr.B01306, Eucgr.B01311, Eucgr.B01357,
Eucgr.B01491, Eucgr.B01541, Eucgr.B01542, Eucgr.B01545, Eucgr.B01588, Eucgr.B01594, Eucgr.B01596, Eucgr.B01673, Eucgr.B01689, Eucgr.B01710, Eucgr.B01712, Eucgr.B01744, Eucgr.B01757, Eucgr.B01782, Eucgr.B01794, Eucgr.B01797, Eucgr.B01824, Eucgr.B01828, Eucgr.B01903, Eucgr.B01999, Eucgr.B02005, Eucgr.B02023, Eucgr.B02024, Eucgr.B02029, Eucgr.B02030,
Eucgr.B02125, Eucgr.B02181, Eucgr.B02213, Eucgr.B02218, Eucgr.B02272, Eucgr.B02275, Eucgr.B02293, Eucgr.B02312, Eucgr.B02316, Eucgr.B02323, Eucgr.B02383, Eucgr.B02409, Eucgr.B02473, Eucgr.B02503, Eucgr.B02510, Eucgr.B02529, Eucgr.B02548, Eucgr.B02617, Eucgr.B02622, Eucgr.B02633, Eucgr.B02723, Eucgr.B02735, Eucgr.B02738, Eucgr.B02754, Eucgr.B02783,
Eucgr.B02864, Eucgr.B02872, Eucgr.B02873, Eucgr.B02874, Eucgr.B02887, Eucgr.B02896, Eucgr.B02935, Eucgr.B02963, Eucgr.B03098, Eucgr.B03126, Eucgr.B03146, Eucgr.B03177, Eucgr.B03183, Eucgr.B03205, Eucgr.B03209, Eucgr.B03219, Eucgr.B03224, Eucgr.B03229, Eucgr.B03261, Eucgr.B03289, Eucgr.B03313, Eucgr.B03350, Eucgr.B03356, Eucgr.B03375, Eucgr.B03379,
Eucgr.B03384, Eucgr.B03415, Eucgr.B03423, Eucgr.B03471, Eucgr.B03493, Eucgr.B03564, Eucgr.B03663, Eucgr.B03669, Eucgr.B03687, Eucgr.B03691, Eucgr.B03716, Eucgr.B03742, Eucgr.B03746, Eucgr.B03801, Eucgr.B03802, Eucgr.B03853, Eucgr.B03894, Eucgr.B03922, Eucgr.B03930, Eucgr.B03966, Eucgr.B04027, Eucgr.B04030, Eucgr.B04037, Eucgr.C00001, Eucgr.C00102,
Eucgr.C00154, Eucgr.C00175, Eucgr.C00213, Eucgr.C00224, Eucgr.C00349, Eucgr.C00350, Eucgr.C00351, Eucgr.C00465, Eucgr.C00563, Eucgr.C00599, Eucgr.C00612, Eucgr.C00624, Eucgr.C00642, Eucgr.C00643, Eucgr.C00646, Eucgr.C00736, Eucgr.C00765, Eucgr.C00794, Eucgr.C00808, Eucgr.C00813, Eucgr.C00868, Eucgr.C00927, Eucgr.C01005, Eucgr.C01044, Eucgr.C01106,
Eucgr.C01107, Eucgr.C01163, Eucgr.C01299, Eucgr.C01300, Eucgr.C01334, Eucgr.C01382, Eucgr.C01384, Eucgr.C01391, Eucgr.C01473, Eucgr.C01524, Eucgr.C01562, Eucgr.C01604, Eucgr.C01612, Eucgr.C01686, Eucgr.C01699, Eucgr.C01723, Eucgr.C01733, Eucgr.C01838, Eucgr.C01869, Eucgr.C01899, Eucgr.C01989, Eucgr.C02137, Eucgr.C02152, Eucgr.C02205, Eucgr.C02259,
Eucgr.C02267, Eucgr.C02284, Eucgr.C02307, Eucgr.C02326, Eucgr.C02330, Eucgr.C02337, Eucgr.C02341, Eucgr.C02419, Eucgr.C02426, Eucgr.C02460, Eucgr.C02480, Eucgr.C02493, Eucgr.C02497, Eucgr.C02541, Eucgr.C02546, Eucgr.C02575, Eucgr.C02594, Eucgr.C02605, Eucgr.C02644, Eucgr.C02668, Eucgr.C02671, Eucgr.C02674, Eucgr.C02675, Eucgr.C02680, Eucgr.C02681,
Eucgr.C02687, Eucgr.C02688, Eucgr.C02717, Eucgr.C02751, Eucgr.C02754, Eucgr.C02779, Eucgr.C02832, Eucgr.C02889, Eucgr.C02938, Eucgr.C02982, Eucgr.C03099, Eucgr.C03116, Eucgr.C03192, Eucgr.C03219, Eucgr.C03262, Eucgr.C03294, Eucgr.C03303, Eucgr.C03308, Eucgr.C03320, Eucgr.C03422, Eucgr.C03456, Eucgr.C03470, Eucgr.C03571, Eucgr.C03645, Eucgr.C03718,
Eucgr.C03734, Eucgr.C03839, Eucgr.C03887, Eucgr.C03891, Eucgr.C03898, Eucgr.C03922, Eucgr.C03951, Eucgr.C03970, Eucgr.C04009, Eucgr.C04037, Eucgr.C04056, Eucgr.C04114, Eucgr.C04181, Eucgr.C04196, Eucgr.C04203, Eucgr.C04204, Eucgr.C04205, Eucgr.C04207, Eucgr.C04208, Eucgr.C04209, Eucgr.C04210, Eucgr.C04211, Eucgr.C04212, Eucgr.C04213, Eucgr.C04239,
Eucgr.C04263, Eucgr.C04354, Eucgr.C04359, Eucgr.C04383, Eucgr.C04401, Eucgr.C04404, Eucgr.C04415, Eucgr.C04420, Eucgr.D00026, Eucgr.D00033, Eucgr.D00103, Eucgr.D00249, Eucgr.D00264, Eucgr.D00281, Eucgr.D00319, Eucgr.D00320, Eucgr.D00353, Eucgr.D00417, Eucgr.D00489, Eucgr.D00520, Eucgr.D00552, Eucgr.D00577, Eucgr.D00590, Eucgr.D00591, Eucgr.D00592,
Eucgr.D00678, Eucgr.D00683, Eucgr.D00712, Eucgr.D00723, Eucgr.D00738, Eucgr.D00816, Eucgr.D00973, Eucgr.D01010, Eucgr.D01063, Eucgr.D01168, Eucgr.D01174, Eucgr.D01226, Eucgr.D01231, Eucgr.D01232, Eucgr.D01235, Eucgr.D01244, Eucgr.D01257, Eucgr.D01258, Eucgr.D01288, Eucgr.D01307, Eucgr.D01323, Eucgr.D01333, Eucgr.D01348, Eucgr.D01379, Eucgr.D01429,
Eucgr.D01436, Eucgr.D01519, Eucgr.D01529, Eucgr.D01572, Eucgr.D01612, Eucgr.D01642, Eucgr.D01657, Eucgr.D01674, Eucgr.D01681, Eucgr.D01682, Eucgr.D01730, Eucgr.D01737, Eucgr.D01749, Eucgr.D01768, Eucgr.D01775, Eucgr.D01779, Eucgr.D01787, Eucgr.D01836, Eucgr.D01894, Eucgr.D01900, Eucgr.D01919, Eucgr.D01943, Eucgr.D01983, Eucgr.D01987, Eucgr.D02000,
Eucgr.D02016, Eucgr.D02019, Eucgr.D02090, Eucgr.D02140, Eucgr.D02141, Eucgr.D02156, Eucgr.D02158, Eucgr.D02219, Eucgr.D02229, Eucgr.D02349, Eucgr.D02363, Eucgr.D02404, Eucgr.D02438, Eucgr.D02464, Eucgr.D02465, Eucgr.D02494, Eucgr.D02498, Eucgr.D02572, Eucgr.D02577, Eucgr.D02596, Eucgr.E00012, Eucgr.E00031, Eucgr.E00044, Eucgr.E00054, Eucgr.E00078,
Eucgr.E00103, Eucgr.E00119, Eucgr.E00238, Eucgr.E00243, Eucgr.E00265, Eucgr.E00281, Eucgr.E00292, Eucgr.E00293, Eucgr.E00315, Eucgr.E00323, Eucgr.E00396, Eucgr.E00426, Eucgr.E00457, Eucgr.E00475, Eucgr.E00488, Eucgr.E00499, Eucgr.E00593, Eucgr.E00637, Eucgr.E00639, Eucgr.E00658, Eucgr.E00661, Eucgr.E00669, Eucgr.E00679, Eucgr.E00766, Eucgr.E00774,
Eucgr.E00785, Eucgr.E00814, Eucgr.E00856, Eucgr.E00896, Eucgr.E01000, Eucgr.E01003, Eucgr.E01036, Eucgr.E01071, Eucgr.E01162, Eucgr.E01206, Eucgr.E01207, Eucgr.E01212, Eucgr.E01250, Eucgr.E01274, Eucgr.E01302, Eucgr.E01366, Eucgr.E01422, Eucgr.E01455, Eucgr.E01469, Eucgr.E01554, Eucgr.E01644, Eucgr.E01790, Eucgr.E01811, Eucgr.E01841, Eucgr.E01938,
Eucgr.E01944, Eucgr.E01994, Eucgr.E02063, Eucgr.E02064, Eucgr.E02065, Eucgr.E02066, Eucgr.E02068, Eucgr.E02069, Eucgr.E02080, Eucgr.E02148, Eucgr.E02217, Eucgr.E02252, Eucgr.E02266, Eucgr.E02278, Eucgr.E02282, Eucgr.E02286, Eucgr.E02362, Eucgr.E02367, Eucgr.E02372, Eucgr.E02415, Eucgr.E02651, Eucgr.E02654, Eucgr.E02667, Eucgr.E02673, Eucgr.E02674,
Eucgr.E02689, Eucgr.E02771, Eucgr.E02839, Eucgr.E02840, Eucgr.E02857, Eucgr.E02864, Eucgr.E02865, Eucgr.E02910, Eucgr.E02958, Eucgr.E02975, Eucgr.E02986, Eucgr.E02994, Eucgr.E03012, Eucgr.E03022, Eucgr.E03044, Eucgr.E03067, Eucgr.E03071, Eucgr.E03077, Eucgr.E03080, Eucgr.E03092, Eucgr.E03097, Eucgr.E03168, Eucgr.E03231, Eucgr.E03236, Eucgr.E03277,
Eucgr.E03280, Eucgr.E03284, Eucgr.E03288, Eucgr.E03289, Eucgr.E03291, Eucgr.E03298, Eucgr.E03346, Eucgr.E03371, Eucgr.E03449, Eucgr.E03453, Eucgr.E03468, Eucgr.E03472, Eucgr.E03511, Eucgr.E03576, Eucgr.E03634, Eucgr.E03637, Eucgr.E03718, Eucgr.E03738, Eucgr.E03761, Eucgr.E03773, Eucgr.E03818, Eucgr.E03863, Eucgr.E03870, Eucgr.E03875, Eucgr.E03883,
Eucgr.E03894, Eucgr.E03923, Eucgr.E03982, Eucgr.E03983, Eucgr.E04017, Eucgr.E04025, Eucgr.E04027, Eucgr.E04043, Eucgr.E04050, Eucgr.E04098, Eucgr.E04164, Eucgr.E04173, Eucgr.E04175, Eucgr.E04191, Eucgr.E04236, Eucgr.E04242, Eucgr.E04249, Eucgr.E04265, Eucgr.E04273, Eucgr.E04281, Eucgr.E04302, Eucgr.E04309, Eucgr.E04312, Eucgr.E04320, Eucgr.F00032,
Eucgr.F00042, Eucgr.F00067, Eucgr.F00098, Eucgr.F00121, Eucgr.F00181, Eucgr.F00219, Eucgr.F00232, Eucgr.F00237, Eucgr.F00302, Eucgr.F00338, Eucgr.F00366, Eucgr.F00398, Eucgr.F00406, Eucgr.F00442, Eucgr.F00447, Eucgr.F00453, Eucgr.F00458, Eucgr.F00464, Eucgr.F00478, Eucgr.F00502, Eucgr.F00504, Eucgr.F00513, Eucgr.F00516, Eucgr.F00540, Eucgr.F00601,
Eucgr.F00659, Eucgr.F00725, Eucgr.F00740, Eucgr.F00745, Eucgr.F00763, Eucgr.F00892, Eucgr.F00899, Eucgr.F00902, Eucgr.F00905, Eucgr.F00992, Eucgr.F01003, Eucgr.F01039, Eucgr.F01042, Eucgr.F01091, Eucgr.F01128, Eucgr.F01179, Eucgr.F01358, Eucgr.F01363, Eucgr.F01369, Eucgr.F01372, Eucgr.F01391, Eucgr.F01409, Eucgr.F01428, Eucgr.F01442, Eucgr.F01513,
Eucgr.F01529, Eucgr.F01533, Eucgr.F01554, Eucgr.F01564, Eucgr.F01569, Eucgr.F01588, Eucgr.F01603, Eucgr.F01658, Eucgr.F01785, Eucgr.F01861, Eucgr.F01903, Eucgr.F01986, Eucgr.F02016, Eucgr.F02083, Eucgr.F02167, Eucgr.F02169, Eucgr.F02182, Eucgr.F02197, Eucgr.F02219, Eucgr.F02232, Eucgr.F02242, Eucgr.F02254, Eucgr.F02279, Eucgr.F02282, Eucgr.F02295,
Eucgr.F02296, Eucgr.F02298, Eucgr.F02313, Eucgr.F02346, Eucgr.F02385, Eucgr.F02401, Eucgr.F02407, Eucgr.F02459, Eucgr.F02502, Eucgr.F02561, Eucgr.F02587, Eucgr.F02588, Eucgr.F02686, Eucgr.F02708, Eucgr.F02733, Eucgr.F02740, Eucgr.F02763, Eucgr.F02771, Eucgr.F02788, Eucgr.F02803, Eucgr.F02804, Eucgr.F02806, Eucgr.F02831, Eucgr.F02833, Eucgr.F02839,
Eucgr.F02847, Eucgr.F02867, Eucgr.F02874, Eucgr.F02893, Eucgr.F02943, Eucgr.F03025, Eucgr.F03054, Eucgr.F03057, Eucgr.F03063, Eucgr.F03082, Eucgr.F03120, Eucgr.F03125, Eucgr.F03166, Eucgr.F03189, Eucgr.F03200, Eucgr.F03260, Eucgr.F03308, Eucgr.F03318, Eucgr.F03356, Eucgr.F03360, Eucgr.F03387, Eucgr.F03431, Eucgr.F03512, Eucgr.F03533, Eucgr.F03535,
Eucgr.F03553, Eucgr.F03577, Eucgr.F03609, Eucgr.F03628, Eucgr.F03635, Eucgr.F03636, Eucgr.F03637, Eucgr.F03740, Eucgr.F03770, Eucgr.F03830, Eucgr.F03878, Eucgr.F03967, Eucgr.F04010, Eucgr.F04014, Eucgr.F04056, Eucgr.F04127, Eucgr.F04128, Eucgr.F04163, Eucgr.F04170, Eucgr.F04259, Eucgr.F04266, Eucgr.F04276, Eucgr.F04297, Eucgr.F04299, Eucgr.F04423,
Eucgr.F04426, Eucgr.F04439, Eucgr.F04454, Eucgr.F04466, Eucgr.F04467, Eucgr.G00024, Eucgr.G00039, Eucgr.G00045, Eucgr.G00052, Eucgr.G00060, Eucgr.G00209, Eucgr.G00378, Eucgr.G00417, Eucgr.G00420, Eucgr.G00550, Eucgr.G00604, Eucgr.G00727, Eucgr.G00835, Eucgr.G00840, Eucgr.G00880, Eucgr.G00936, Eucgr.G00963, Eucgr.G00964, Eucgr.G00965, Eucgr.G00968,
Eucgr.G01042, Eucgr.G01044, Eucgr.G01049, Eucgr.G01174, Eucgr.G01182, Eucgr.G01201, Eucgr.G01309, Eucgr.G01342, Eucgr.G01350, Eucgr.G01359, Eucgr.G01394, Eucgr.G01417, Eucgr.G01491, Eucgr.G01494, Eucgr.G01566, Eucgr.G01642, Eucgr.G01718, Eucgr.G01774, Eucgr.G01777, Eucgr.G01780, Eucgr.G01812, Eucgr.G01814, Eucgr.G01929, Eucgr.G01954, Eucgr.G01957,
Eucgr.G01978, Eucgr.G02047, Eucgr.G02055, Eucgr.G02072, Eucgr.G02081, Eucgr.G02109, Eucgr.G02149, Eucgr.G02172, Eucgr.G02193, Eucgr.G02301, Eucgr.G02313, Eucgr.G02333, Eucgr.G02340, Eucgr.G02345, Eucgr.G02355, Eucgr.G02359, Eucgr.G02362, Eucgr.G02377, Eucgr.G02397, Eucgr.G02418, Eucgr.G02434, Eucgr.G02452, Eucgr.G02471, Eucgr.G02491, Eucgr.G02504,
Eucgr.G02547, Eucgr.G02548, Eucgr.G02549, Eucgr.G02561, Eucgr.G02584, Eucgr.G02623, Eucgr.G02693, Eucgr.G02711, Eucgr.G02771, Eucgr.G02785, Eucgr.G02824, Eucgr.G02848, Eucgr.G02858, Eucgr.G02874, Eucgr.G02887, Eucgr.G02889, Eucgr.G02924, Eucgr.G02954, Eucgr.G02969, Eucgr.G03003, Eucgr.G03030, Eucgr.G03122, Eucgr.G03126, Eucgr.G03134, Eucgr.G03138,
Eucgr.G03146, Eucgr.G03149, Eucgr.G03171, Eucgr.G03197, Eucgr.G03199, Eucgr.G03210, Eucgr.G03274, Eucgr.G03310, Eucgr.G03314, Eucgr.G03408, Eucgr.H00012, Eucgr.H00018, Eucgr.H00053, Eucgr.H00059, Eucgr.H00072, Eucgr.H00104, Eucgr.H00193, Eucgr.H00255, Eucgr.H00266, Eucgr.H00332, Eucgr.H00345, Eucgr.H00390, Eucgr.H00452, Eucgr.H00463, Eucgr.H00501,
Eucgr.H00556, Eucgr.H00568, Eucgr.H00581, Eucgr.H00583, Eucgr.H00614, Eucgr.H00674, Eucgr.H00727, Eucgr.H00790, Eucgr.H00842, Eucgr.H00940, Eucgr.H01055, Eucgr.H01154, Eucgr.H01164, Eucgr.H01181, Eucgr.H01212, Eucgr.H01227, Eucgr.H01234, Eucgr.H01291, Eucgr.H01339, Eucgr.H01411, Eucgr.H01472, Eucgr.H01479, Eucgr.H01534, Eucgr.H01569, Eucgr.H01652,
Eucgr.H01656, Eucgr.H01678, Eucgr.H01679, Eucgr.H01681, Eucgr.H01707, Eucgr.H01723, Eucgr.H01824, Eucgr.H01837, Eucgr.H01873, Eucgr.H01878, Eucgr.H01918, Eucgr.H01953, Eucgr.H01971, Eucgr.H02008, Eucgr.H02010, Eucgr.H02040, Eucgr.H02045, Eucgr.H02047, Eucgr.H02058, Eucgr.H02061, Eucgr.H02067, Eucgr.H02121, Eucgr.H02148, Eucgr.H02155, Eucgr.H02232,
Eucgr.H02235, Eucgr.H02262, Eucgr.H02330, Eucgr.H02354, Eucgr.H02383, Eucgr.H02398, Eucgr.H02419, Eucgr.H02470, Eucgr.H02499, Eucgr.H02500, Eucgr.H02547, Eucgr.H02574, Eucgr.H02679, Eucgr.H02807, Eucgr.H02860, Eucgr.H02940, Eucgr.H02964, Eucgr.H03039, Eucgr.H03050, Eucgr.H03057, Eucgr.H03058, Eucgr.H03141, Eucgr.H03182, Eucgr.H03220, Eucgr.H03258,
Eucgr.H03327, Eucgr.H03382, Eucgr.H03383, Eucgr.H03397, Eucgr.H03414, Eucgr.H03445, Eucgr.H03487, Eucgr.H03555, Eucgr.H03604, Eucgr.H03639, Eucgr.H03641, Eucgr.H03644, Eucgr.H03746, Eucgr.H03865, Eucgr.H03870, Eucgr.H03911, Eucgr.H03928, Eucgr.H03974, Eucgr.H03975, Eucgr.H04004, Eucgr.H04010, Eucgr.H04033, Eucgr.H04045, Eucgr.H04083, Eucgr.H04119,
Eucgr.H04138, Eucgr.H04146, Eucgr.H04149, Eucgr.H04240, Eucgr.H04318, Eucgr.H04337, Eucgr.H04389, Eucgr.H04414, Eucgr.H04455, Eucgr.H04478, Eucgr.H04484, Eucgr.H04532, Eucgr.H04568, Eucgr.H04579, Eucgr.H04586, Eucgr.H04617, Eucgr.H04620, Eucgr.H04628, Eucgr.H04683, Eucgr.H04699, Eucgr.H04726, Eucgr.H04727, Eucgr.H04729, Eucgr.H04752, Eucgr.H04777,
Eucgr.H04798, Eucgr.H04905, Eucgr.H04906, Eucgr.H04907, Eucgr.H04927, Eucgr.H04982, Eucgr.H05116, Eucgr.I00007, Eucgr.I00113, Eucgr.I00118, Eucgr.I00124, Eucgr.I00130, Eucgr.I00143, Eucgr.I00178, Eucgr.I00180, Eucgr.I00201, Eucgr.I00218, Eucgr.I00238, Eucgr.I00260, Eucgr.I00277, Eucgr.I00279, Eucgr.I00280, Eucgr.I00287, Eucgr.I00317, Eucgr.I00330,
Eucgr.I00354, Eucgr.I00395, Eucgr.I00408, Eucgr.I00424, Eucgr.I00433, Eucgr.I00450, Eucgr.I00476, Eucgr.I00555, Eucgr.I00619, Eucgr.I00649, Eucgr.I00670, Eucgr.I00741, Eucgr.I00799, Eucgr.I00880, Eucgr.I00904, Eucgr.I00911, Eucgr.I00914, Eucgr.I00929, Eucgr.I00944, Eucgr.I00975, Eucgr.I01099, Eucgr.I01128, Eucgr.I01134, Eucgr.I01141, Eucgr.I01156,
Eucgr.I01228, Eucgr.I01246, Eucgr.I01285, Eucgr.I01305, Eucgr.I01388, Eucgr.I01406, Eucgr.I01502, Eucgr.I01513, Eucgr.I01518, Eucgr.I01565, Eucgr.I01568, Eucgr.I01655, Eucgr.I01757, Eucgr.I01784, Eucgr.I01790, Eucgr.I01826, Eucgr.I01934, Eucgr.I01959, Eucgr.I01974, Eucgr.I01994, Eucgr.I01995, Eucgr.I02059, Eucgr.I02072, Eucgr.I02105, Eucgr.I02113,
Eucgr.I02117, Eucgr.I02135, Eucgr.I02141, Eucgr.I02155, Eucgr.I02181, Eucgr.I02190, Eucgr.I02226, Eucgr.I02231, Eucgr.I02281, Eucgr.I02290, Eucgr.I02307, Eucgr.I02315, Eucgr.I02347, Eucgr.I02362, Eucgr.I02371, Eucgr.I02372, Eucgr.I02458, Eucgr.I02528, Eucgr.I02542, Eucgr.I02568, Eucgr.I02587, Eucgr.I02589, Eucgr.I02626, Eucgr.I02699, Eucgr.I02700,
Eucgr.I02705, Eucgr.I02740, Eucgr.I02774, Eucgr.I02791, Eucgr.I02799, Eucgr.I02801, Eucgr.J00069, Eucgr.J00104, Eucgr.J00105, Eucgr.J00107, Eucgr.J00180, Eucgr.J00189, Eucgr.J00193, Eucgr.J00263, Eucgr.J00359, Eucgr.J00393, Eucgr.J00414, Eucgr.J00415, Eucgr.J00424, Eucgr.J00428, Eucgr.J00434, Eucgr.J00486, Eucgr.J00545, Eucgr.J00558, Eucgr.J00569,
Eucgr.J00617, Eucgr.J00631, Eucgr.J00634, Eucgr.J00639, Eucgr.J00680, Eucgr.J00686, Eucgr.J00754, Eucgr.J00768, Eucgr.J00790, Eucgr.J00836, Eucgr.J00838, Eucgr.J00901, Eucgr.J00943, Eucgr.J00958, Eucgr.J01011, Eucgr.J01018, Eucgr.J01030, Eucgr.J01040, Eucgr.J01041, Eucgr.J01046, Eucgr.J01074, Eucgr.J01079, Eucgr.J01127, Eucgr.J01128, Eucgr.J01155,
Eucgr.J01182, Eucgr.J01190, Eucgr.J01199, Eucgr.J01212, Eucgr.J01402, Eucgr.J01404, Eucgr.J01407, Eucgr.J01435, Eucgr.J01436, Eucgr.J01466, Eucgr.J01469, Eucgr.J01505, Eucgr.J01565, Eucgr.J01599, Eucgr.J01645, Eucgr.J01649, Eucgr.J01707, Eucgr.J01729, Eucgr.J01757, Eucgr.J01772, Eucgr.J01778, Eucgr.J01799, Eucgr.J01807, Eucgr.J01813, Eucgr.J01816,
Eucgr.J01825, Eucgr.J01830, Eucgr.J01831, Eucgr.J01842, Eucgr.J01844, Eucgr.J01848, Eucgr.J01849, Eucgr.J01857, Eucgr.J01906, Eucgr.J01908, Eucgr.J01929, Eucgr.J01936, Eucgr.J01960, Eucgr.J02002, Eucgr.J02053, Eucgr.J02063, Eucgr.J02123, Eucgr.J02142, Eucgr.J02184, Eucgr.J02186, Eucgr.J02333, Eucgr.J02352, Eucgr.J02360, Eucgr.J02386, Eucgr.J02428,
Eucgr.J02429, Eucgr.J02430, Eucgr.J02452, Eucgr.J02467, Eucgr.J02482, Eucgr.J02521, Eucgr.J02589, Eucgr.J02612, Eucgr.J02613, Eucgr.J02615, Eucgr.J02661, Eucgr.J02681, Eucgr.J02684, Eucgr.J02827, Eucgr.J02896, Eucgr.J02930, Eucgr.J02932, Eucgr.J02935, Eucgr.J02955, Eucgr.J02973, Eucgr.J02982, Eucgr.J03031, Eucgr.J03068, Eucgr.J03127, Eucgr.J03133,
Eucgr.J03136, Eucgr.J03178, Eucgr.K00041, Eucgr.K00054, Eucgr.K00092, Eucgr.K00121, Eucgr.K00167, Eucgr.K00292, Eucgr.K00313, Eucgr.K00329, Eucgr.K00394, Eucgr.K00398, Eucgr.K00401, Eucgr.K00412, Eucgr.K00449, Eucgr.K00541, Eucgr.K00588, Eucgr.K00600, Eucgr.K00605, Eucgr.K00613, Eucgr.K00651, Eucgr.K00653, Eucgr.K00667, Eucgr.K00670, Eucgr.K00758,
Eucgr.K00803, Eucgr.K00882, Eucgr.K00911, Eucgr.K00913, Eucgr.K00918, Eucgr.K00925, Eucgr.K00927, Eucgr.K00940, Eucgr.K00944, Eucgr.K00960, Eucgr.K01087, Eucgr.K01101, Eucgr.K01123, Eucgr.K01184, Eucgr.K01223, Eucgr.K01224, Eucgr.K01240, Eucgr.K01290, Eucgr.K01340, Eucgr.K01353, Eucgr.K01359, Eucgr.K01500, Eucgr.K01522, Eucgr.K01536, Eucgr.K01537,
Eucgr.K01543, Eucgr.K01553, Eucgr.K01566, Eucgr.K01646, Eucgr.K01656, Eucgr.K01658, Eucgr.K01680, Eucgr.K01700, Eucgr.K01706, Eucgr.K01859, Eucgr.K01948, Eucgr.K01994, Eucgr.K02032, Eucgr.K02052, Eucgr.K02065, Eucgr.K02126, Eucgr.K02234, Eucgr.K02237, Eucgr.K02264, Eucgr.K02271, Eucgr.K02285, Eucgr.K02311, Eucgr.K02312, Eucgr.K02323, Eucgr.K02326,
Eucgr.K02330, Eucgr.K02331, Eucgr.K02428, Eucgr.K02450, Eucgr.K02454, Eucgr.K02463, Eucgr.K02469, Eucgr.K02478, Eucgr.K02497, Eucgr.K02531, Eucgr.K02547, Eucgr.K02606, Eucgr.K02611, Eucgr.K02641, Eucgr.K02646, Eucgr.K02768, Eucgr.K02835, Eucgr.K02840, Eucgr.K02890, Eucgr.K02924, Eucgr.K02927, Eucgr.K02937, Eucgr.K02960, Eucgr.K02992, Eucgr.K02995,
Eucgr.K02996, Eucgr.K03004, Eucgr.K03095, Eucgr.K03131, Eucgr.K03149, Eucgr.K03150, Eucgr.K03205, Eucgr.K03246, Eucgr.K03270, Eucgr.K03307, Eucgr.K03340, Eucgr.K03347, Eucgr.K03348, Eucgr.K03350, Eucgr.K03377, Eucgr.K03403, Eucgr.K03408, Eucgr.K03476, Eucgr.K03479, Eucgr.K03498, Eucgr.K03501, Eucgr.K03503, Eucgr.K03533, Eucgr.K03559, Eucgr.K03561,
Eucgr.K03581, Eucgr.L00003, Eucgr.L00043, Eucgr.L00052, Eucgr.L00139, Eucgr.L00152, Eucgr.L00235, Eucgr.L00251, Eucgr.L00269, Eucgr.L00446, Eucgr.L00518, Eucgr.L00657, Eucgr.L00701, Eucgr.L00817, Eucgr.L00866, Eucgr.L00983, Eucgr.L01010, Eucgr.L01012, Eucgr.L01204, Eucgr.L01220, Eucgr.L01266, Eucgr.L01280, Eucgr.L01284, Eucgr.L01293, Eucgr.L01371,
Eucgr.L01444, Eucgr.L01450, Eucgr.L01497, Eucgr.L01507, Eucgr.L01576, Eucgr.L01585, Eucgr.L01690, Eucgr.L01713, Eucgr.L01750, Eucgr.L01830, Eucgr.L01870, Eucgr.L01873, Eucgr.L01908, Eucgr.L01924, Eucgr.L01927, Eucgr.L01940, Eucgr.L01961, Eucgr.L01965, Eucgr.L01975, Eucgr.L01976, Eucgr.L01981, Eucgr.L01987, Eucgr.L02072, Eucgr.L02112, Eucgr.L02122,
Eucgr.L02345, Eucgr.L02351, Eucgr.L02372, Eucgr.L02678, Eucgr.L02702, Eucgr.L02710, Eucgr.L02718, Eucgr.L02773, Eucgr.L02786, Eucgr.L02809, Eucgr.L02884, Eucgr.L02913, Eucgr.L02919, Eucgr.L02923, Eucgr.L02937, Eucgr.L02939, Eucgr.L02979, Eucgr.L02986, Eucgr.L03073, Eucgr.L03082, Eucgr.L03131, Eucgr.L03158, Eucgr.L03176, Eucgr.L03214, Eucgr.L03216,
Eucgr.L03231, Eucgr.L03254, Eucgr.L03267, Eucgr.L03338, Eucgr.L03383, Eucgr.L03458, Eucgr.L03488, Eucgr.L03490, Eucgr.L03539, Eucgr.L03626, Eucgr.L03760
